Specification of the neural plate border

Organism: Mus musculus
Source: Reactome R-MMU-9834899; GO: neural plate pattern specification (GO:0060896)

Inferred computationally, by protein orthology, from the curated human pathway; names of forms and residue numbers follow that pathway's proteins.

PMID: 26839343, 35787974, 28621417, 25564621, 30576078, 28352644, 35760729, 19736322, 25903629, 26952139, 33364980, 23939346, 22103410, 31470291, 29852131, 32950922

Parent pathway: Gastrulation

Steps (the source gives no order):

1. TFAP2A binds TFAP2C
Inputs: TFAP2A + TFAP2C
Outputs: TFAP2A:TFAP2C
Takes place in: nucleoplasm
Where:
  TFAP2A:TFAP2C = complex of TFAP2A, TFAP2C
PMID: 8895516, 2010091, 1998122

2. TFAP2A binds TFAP2B
Inputs: TFAP2B + TFAP2A
Outputs: TFAP2A:TFAP2B
Takes place in: nucleoplasm
Where:
  TFAP2A:TFAP2B = complex of TFAP2B, TFAP2A
PMID: 8895516, 2010091, 1998122

Members (3): Tfap2a, Tfap2b, Tfap2c